Organism: Aureobasidium pullulans EXF-150. Proteins placed by automatic annotation (unreviewed entries).

Sub-pathway: D-glyceraldehyde 3-phosphate and acetaldehyde from 2-deoxy-alpha-D-ribose 1-phosphate
Step 2 of 2: deoxyribose-phosphate aldolase (EC 4.1.2.4). Genes: M438DRAFT_268241 (A0A074XNV0)
  2-deoxy-D-ribose 5-phosphate = D-glyceraldehyde 3-phosphate + acetaldehyde [RHEA:12821]

Pathway: 2-deoxy-D-ribose 1-phosphate degradation (carbohydrate degradation) in Aureobasidium pullulans EXF-150.
